Organism: Pseudomonas sihuiensis. Proteins placed by automatic annotation (unreviewed entries).

Member: D-glycero-beta-D-manno-heptose-7-phosphate kinase (EC 2.7.1.167); D-glycero-beta-D-manno-heptose 1-phosphate adenylyltransferase (EC 2.7.7.70). Genes: hldE (SAMN05216363_4562, A0A1H2N2K5)
  D-glycero-beta-D-manno-heptose 7-phosphate + ATP = D-glycero-beta-D-manno-heptose 1,7-bisphosphate + ADP + H(+) [RHEA:27473]
  D-glycero-beta-D-manno-heptose 1-phosphate + ATP + H(+) = ADP-D-glycero-beta-D-manno-heptose + diphosphate [RHEA:27465]
Member: lipid IVA 3-deoxy-D-manno-octulosonic acid transferase (EC 2.4.99.12). Genes: SAMN05216363_4576 (A0A1H2N2U4)
  lipid IVA (E. coli) + CMP-3-deoxy-beta-D-manno-octulosonate = alpha-Kdo-(2->6)-lipid IVA (E. coli) + CMP + H(+) [RHEA:28066]
Other members. Genes: SAMN05216363_4550 (A0A1H2N2K0)

Pathway: LPS core biosynthesis (bacterial outer membrane biogenesis) in Pseudomonas sihuiensis.
